Peptidoglycan biosynthesis - Mycobacterium marseillense
KEGG pathway mmal00550
Organism: Mycobacterium marseillense (Prokaryotes > Bacteria > Actinomycetota > Mycobacterium)
Genes are placed on KEGG's reference pathway by orthology. The organism may not use every step.
Class: Metabolism > Glycan biosynthesis and metabolism

Peptidoglycan is a macromolecule made of long aminosugar strands cross-linked by short peptides. It forms the cell wall in bacteria surrounding the cytoplasmic membrane. The glycan strands are typically comprised of repeating N-acetylglucosamine (GlcNAc) and N-acetylmuramic acid (MurNAc) disaccharides. Each MurNAc is linked to a peptide of three to five amino acid residues. Disaccharide subunits are first assembled on the cytoplasmic side of the bacterial membrane on a polyisoprenoid anchor (lipid I and II). Polymerization of disaccharide subunits by transglycosylases and cross-linking of glycan strands by transpeptidases occur on the other side of the membrane. Bacterial cell wall biosynthesis inhibitors form a major class of antibiotics.

## Reactions
* UDP-N-acetyl-alpha-D-glucosamine => UDP-N-acetyl-3-(1-carboxyvinyl)-D-glucosamine. Phosphoenolpyruvate + UDP-N-acetyl-alpha-D-glucosamine <=> UDP-N-acetyl-3-(1-carboxyvinyl)-D-glucosamine + Orthophosphate (R00660, EC 2.5.1.7). Catalysed by UDP-N-acetylglucosamine 1-carboxyvinyltransferase: murA (CKJ54_06705).
* UDP-N-acetyl-3-(1-carboxyvinyl)-D-glucosamine => UDP-N-acetylmuramate. UDP-N-acetylmuramate + NAD+ <=> UDP-N-acetyl-3-(1-carboxyvinyl)-D-glucosamine + NADH + H+ (R03191, EC 1.3.1.98). Catalysed by UDP-N-acetylmuramate dehydrogenase: CKJ54_21690.
* UDP-N-acetylmuramate => UDP-N-acetylmuramoyl-L-alanine. ATP + UDP-N-acetylmuramate + L-Alanine <=> ADP + Orthophosphate + UDP-N-acetylmuramoyl-L-alanine (R03193, EC 6.3.2.8). Catalysed by UDP-N-acetylmuramate--alanine ligase: CKJ54_10280.
* UDP-N-acetylmuramoyl-L-alanine => UDP-N-acetylmuramoyl-L-alanyl-D-glutamate. ATP + UDP-N-acetylmuramoyl-L-alanine + D-Glutamate <=> ADP + Orthophosphate + UDP-N-acetylmuramoyl-L-alanyl-D-glutamate (R02783, EC 6.3.2.9). Catalysed by UDP-N-acetylmuramoylalanine--D-glutamate ligase: CKJ54_10265.
* UDP-N-acetylmuramoyl-L-alanyl-gamma-D-glutamyl-L-lysine + D-Alanyl-D-alanine => UDPMurNAc(oyl-L-Ala-D-gamma-Glu-L-Lys-D-Ala-D-Ala). ATP + UDP-N-acetylmuramoyl-L-alanyl-gamma-D-glutamyl-L-lysine + D-Alanyl-D-alanine <=> ADP + Orthophosphate + UDPMurNAc(oyl-L-Ala-D-gamma-Glu-L-Lys-D-Ala-D-Ala) (R04573, EC 6.3.2.10). Catalysed by UDP-N-acetylmuramoyl-tripeptide--D-alanyl-D-alanine ligase: CKJ54_10255.
* UDPMurNAc(oyl-L-Ala-D-gamma-Glu-L-Lys-D-Ala-D-Ala) + di-trans,poly-cis-Undecaprenyl phosphate => MurAc(oyl-L-Ala-D-gamma-Glu-L-Lys-D-Ala-D-Ala)-diphospho-undecaprenol. UDPMurNAc(oyl-L-Ala-D-gamma-Glu-L-Lys-D-Ala-D-Ala) + di-trans,poly-cis-Undecaprenyl phosphate <=> UMP + MurAc(oyl-L-Ala-D-gamma-Glu-L-Lys-D-Ala-D-Ala)-diphospho-undecaprenol (R05629, EC 2.7.8.13). Catalysed by phospho-N-acetylmuramoyl-pentapeptide-transferase: CKJ54_10260.
* MurAc(oyl-L-Ala-D-gamma-Glu-L-Lys-D-Ala-D-Ala)-diphospho-undecaprenol => Undecaprenyl-diphospho-N-acetylmuramoyl-(N-acetylglucosamine)-L-alanyl-gamma-D-glutamyl-L-lysyl-D-alanyl-D-alanine. MurAc(oyl-L-Ala-D-gamma-Glu-L-Lys-D-Ala-D-Ala)-diphospho-undecaprenol + UDP-N-acetyl-alpha-D-glucosamine <=> Undecaprenyl-diphospho-N-acetylmuramoyl-(N-acetylglucosamine)-L-alanyl-gamma-D-glutamyl-L-lysyl-D-alanyl-D-alanine + UDP (R05662, EC 2.4.1.227). Catalysed by UDP-N-acetylglucosamine--N-acetylmuramyl-(pentapeptide) pyrophosphoryl-undecaprenol N-acetylglucosamine transferase: murG (CKJ54_10275).
* Undecaprenyl-diphospho-N-acetylmuramoyl-(N-acetylglucosamine)-L-alanyl-gamma-D-glutamyl-L-lysyl-D-alanyl-D-alanine => Undecaprenyl-diphospho-N-acetylmuramoyl-(N-acetylglucosamine)-L-alanyl-D-isoglutaminyl-L-lysyl-D-alanyl-D-alanine. ATP + Undecaprenyl-diphospho-N-acetylmuramoyl-(N-acetylglucosamine)-L-alanyl-gamma-D-glutamyl-L-lysyl-D-alanyl-D-alanine + Ammonia <=> ADP + Orthophosphate + Undecaprenyl-diphospho-N-acetylmuramoyl-(N-acetylglucosamine)-L-alanyl-D-isoglutaminyl-L-lysyl-D-alanyl-D-alanine (R05030, EC 6.3.5.13). Catalysed by lipid II isoglutaminyl synthase (glutamine-hydrolysing): CKJ54_01645; lipid II isoglutaminyl synthase (glutamine-hydrolysing): CKJ54_01650.
* UDP-N-acetylmuramoyl-L-alanyl-D-glutamate => UDP-N-acetylmuramoyl-L-alanyl-gamma-D-glutamyl-meso-2,6-diaminopimelate. ATP + UDP-N-acetylmuramoyl-L-alanyl-D-glutamate + meso-2,6-Diaminoheptanedioate <=> ADP + Orthophosphate + UDP-N-acetylmuramoyl-L-alanyl-gamma-D-glutamyl-meso-2,6-diaminopimelate (R02788, EC 6.3.2.13). Catalysed by UDP-N-acetylmuramoyl-L-alanyl-D-glutamate--2,6-diaminopimelate ligase: CKJ54_10250.
* UDP-N-acetylmuramoyl-L-alanyl-gamma-D-glutamyl-meso-2,6-diaminopimelate + D-Alanyl-D-alanine => UDP-N-acetylmuramoyl-L-alanyl-D-glutamyl-6-carboxy-L-lysyl-D-alanyl-D-alanine. ATP + UDP-N-acetylmuramoyl-L-alanyl-gamma-D-glutamyl-meso-2,6-diaminopimelate + D-Alanyl-D-alanine <=> ADP + Orthophosphate + UDP-N-acetylmuramoyl-L-alanyl-D-glutamyl-6-carboxy-L-lysyl-D-alanyl-D-alanine (R04617, EC 6.3.2.10). Catalysed by UDP-N-acetylmuramoyl-tripeptide--D-alanyl-D-alanine ligase: CKJ54_10255.
* UDP-N-acetylmuramoyl-L-alanyl-D-glutamyl-6-carboxy-L-lysyl-D-alanyl-D-alanine + di-trans,poly-cis-Undecaprenyl phosphate => Undecaprenyl-diphospho-N-acetylmuramoyl-L-alanyl-D-glutamyl-meso-2,6-diaminopimeloyl-D-alanyl-D-alanine. UDP-N-acetylmuramoyl-L-alanyl-D-glutamyl-6-carboxy-L-lysyl-D-alanyl-D-alanine + di-trans,poly-cis-Undecaprenyl phosphate <=> UMP + Undecaprenyl-diphospho-N-acetylmuramoyl-L-alanyl-D-glutamyl-meso-2,6-diaminopimeloyl-D-alanyl-D-alanine (R05630, EC 2.7.8.13). Catalysed by phospho-N-acetylmuramoyl-pentapeptide-transferase: CKJ54_10260.
* Undecaprenyl-diphospho-N-acetylmuramoyl-L-alanyl-D-glutamyl-meso-2,6-diaminopimeloyl-D-alanyl-D-alanine => Undecaprenyl-diphospho-N-acetylmuramoyl-(N-acetylglucosamine)-L-alanyl-D-glutamyl-meso-2,6-diaminopimeloyl-D-alanyl-D-alanine. Undecaprenyl-diphospho-N-acetylmuramoyl-L-alanyl-D-glutamyl-meso-2,6-diaminopimeloyl-D-alanyl-D-alanine + UDP-N-acetyl-alpha-D-glucosamine <=> Undecaprenyl-diphospho-N-acetylmuramoyl-(N-acetylglucosamine)-L-alanyl-D-glutamyl-meso-2,6-diaminopimeloyl-D-alanyl-D-alanine + UDP (R05032, EC 2.4.1.227). Catalysed by UDP-N-acetylglucosamine--N-acetylmuramyl-(pentapeptide) pyrophosphoryl-undecaprenol N-acetylglucosamine transferase: murG.
* UDP-N-acetyl-3-(1-carboxyvinyl)-D-glucosamine => UDP-N-acetylmuramate. UDP-N-acetylmuramate + NADP+ <=> UDP-N-acetyl-3-(1-carboxyvinyl)-D-glucosamine + NADPH + H+ (R03192, EC 1.3.1.98). Catalysed by UDP-N-acetylmuramate dehydrogenase: CKJ54_21690.
* D-Alanine <=> D-Alanyl-D-alanine. ATP + 2 D-Alanine <=> ADP + Orthophosphate + D-Alanyl-D-alanine (R01150, EC 6.3.2.4). Catalysed by D-alanine-D-alanine ligase: CKJ54_17285.
* di-trans,poly-cis-Undecaprenyl diphosphate => di-trans,poly-cis-Undecaprenyl phosphate. di-trans,poly-cis-Undecaprenyl diphosphate + H2O <=> di-trans,poly-cis-Undecaprenyl phosphate + Orthophosphate (R05627, EC 3.6.1.27). Catalysed by undecaprenyl-diphosphatase: CKJ54_12145.

## Other genes on the map
* CKJ54_10235: cell division protein FtsI [K03587; EC 3.4.16.4]
* CKJ54_00090: penicillin-binding protein 2 [K05364]
* CKJ54_17050: D-alanyl-D-alanine carboxypeptidase [K07258; EC 3.4.16.4]
* CKJ54_19930: D-alanyl-D-alanine carboxypeptidase [K07258; EC 3.4.16.4]
* CKJ54_02135: D-alanyl-D-alanine carboxypeptidase [K07259; EC 3.4.16.4, 3.4.21.-]
* CKJ54_19115: hypothetical protein [K04478; EC 2.4.99.28]
